D-Glutamine and D-glutamate metabolism in unclassified Agathobaculum (metagenomic species pangenome msp_1128)
Subsystem of Gut microbiome atlas model msp_1128, a genome-scale metabolic model of unclassified Agathobaculum (metagenomic species pangenome msp_1128). It holds 3 reactions.
The model file names no subsystems; reactions are grouped by the subsystem or pathway that their identifiers have in BiGG, VMH, KEGG or MetaCyc, so a group may be only a fragment of its pathway.

1. L-Glutamate racemase (rxn00193), EC 5.1.1.3
   L-Glutamate <-> D-Glutamate  (cytosol)

2. UDP-N-acetylmuramoyl-L-alanine:D-glutamate ligase(ADP-forming) (rxn02008), EC 6.3.2.9
   ATP + D-Glutamate + UDP-N-acetylmuramoyl-L-alanine -> ADP + Phosphate + H+ + UDP-N-acetylmuramoyl-L-alanyl-D-glutamate  (cytosol)

3. UDP-N-acetylmuramate:L-alanine ligase (ADP-forming) (rxn02286), EC 6.3.2.8
   ATP + L-Alanine + UDP-MurNAc -> ADP + Phosphate + H+ + UDP-N-acetylmuramoyl-L-alanine  (cytosol)